MapMan bin: Carbohydrate metabolism > starch metabolism > degradation > hydrolysis and phosphorolysis > plastidial alpha-glucan phosphorylase
Species: Lotus japonicus
Database: MapMan bin assignment (PLAZA 5.0)
Identifier: 3.2.3.3.4
Parent bin: Carbohydrate metabolism > starch metabolism > degradation > hydrolysis and phosphorolysis

Genes assigned to this bin (1):
- Lj2g0005477
